Butanoate metabolism in Bordetella flabilis
Subsystem of 463014.3 (emmamglass/ProbioticsAndWomensHealth), a genome-scale metabolic model of Bordetella flabilis. It holds 8 reactions and 19 genes.
The model file names no subsystems; reactions are grouped by the subsystem or pathway that their identifiers have in BiGG, VMH, KEGG or MetaCyc, so a group may be only a fragment of its pathway.
The model names genes by KEGG entries, such as bfz:BAU07_23995. These are probably homologs, not this organism's own genes.

reaction | equation | compartment | EC | gene rule | PMID
rxn00160_c: (R)-Malate:NAD+ oxidoreductase (decarboxylating) | D-Malate + NAD <-> Pyruvate + NADH + CO2 | cytosol | 1.1.1.83 | bfz:BAU07_23995 or bfz:BAU07_09395 or bfz:BAU07_14015 | -
rxn01686_c: (S,S)-Butane-2,3-diol:NAD+ oxidoreductase | (S,S)-2,3-Butanediol + NAD <-> NADH + H+ + ACTN | cytosol | 1.1.1.76 | mey:TM49_21910 or haq:DU484_11200 or phz:CHX26_05385 or rav:AAT18_01250 or spse:SULPSESMR1_03820 or bfz:BAU07_15990 | -
rxn01685_c: Acetoin:NAD+ oxidoreductase | ACTN + NAD <-> DTYL + NADH + H+ | cytosol | 1.1.1.-, 1.1.1.304, 1.1.1.5 | mey:TM49_21910 or haq:DU484_11200 or phz:CHX26_05385 or rav:AAT18_01250 or spse:SULPSESMR1_03820 or bfz:BAU07_15990 | -
rxn15373_c: (R)-Acetoin:NAD+ oxidoreductase | (-)-acetoin + NAD <-> NADH + H+ + DTYL | cytosol | 1.1.1.303 | haq:DU484_11200 or rav:AAT18_01250 | -
rxn02112_c: (R,R)-Butane-2,3-diol:NAD+ oxidoreductase | BDOH + NAD <-> NADH + H+ + ACTN | cytosol | 1.1.1.4 | haq:DU484_11200 or rav:AAT18_01250 | -
rxn15439_c: (E)-Glutaconate CoA-transferase | (S)-2-Hydroxyglutarate + Acetyl-CoA <-> 2-Hydroxyglutaryl-CoA + Acetate | cytosol | 2.8.3.12 | bfz:BAU07_14235 or bfz:BAU07_14230 | -
rxn00803_c: Maleate cis-trans-isomerase | Maleate <-> Fumarate | cytosol | 5.2.1.1 | bfz:BAU07_25060 or bfz:BAU07_10525 or bbro:BAU06_06435 or xyk:GT347_01925 or bfz:BAU07_14050 or bfz:BAU07_03715 or bfz:BAU07_14200 | -
rxn38972_c: 4-Hydroxybutanoate:NAD+ oxidoreductase | NADH + H+ + 4-Oxobutanoate <-> 4-Hydroxybutanoate + NAD | cytosol | 1.1.1.61, 1.2.1.16 | bfz:BAU07_12355 | -